Purine salvage in Obesumbacterium proteus DSM 2777

Genome GCF_001586165.1 (Gammaproteobacteria); 3 of 5 orthologous groups present.

- DeoD, Purine-nucleoside phosphorylase (COG0813; EC 2.4.2.1): DSM2777_RS21955 (WP_061555154.1, 244 aa)
  (1) a purine D-ribonucleoside + phosphate = a purine nucleobase + alpha-D-ribose 1-phosphate. (2) a purine 2'-deoxy-D-ribonucleoside + phosphate = a purine nucleobase + 2-deoxy-alpha-D-ribose 1-phosphate
- XapA, Purine nucleoside phosphorylase (COG0005; EC 2.4.2.1): DSM2777_RS12090 (WP_061554080.1, 278 aa)
  (1) a purine D-ribonucleoside + phosphate = a purine nucleobase + alpha-D-ribose 1-phosphate. (2) a purine 2'-deoxy-D-ribonucleoside + phosphate = a purine nucleobase + 2-deoxy-alpha-D-ribose 1-phosphate
- Apt, Adenine/guanine phosphoribosyltransferases (COG0503; EC 2.4.2.7): DSM2777_RS08060 (WP_020303596.1, 152 aa)
  AMP + diphosphate = 5-phospho-alpha-D-ribose 1-diphosphate + adenine
Not found in this genome: HptA (COG0634), Hpt1 (COG2236)
